Alanine, aspartate and glutamate metabolism - Natronomonas pharaonis
KEGG pathway nph00250
Organism: Natronomonas pharaonis (Prokaryotes > Archaea > Methanobacteriota > Natronomonas)
Projected from a reference pathway through KEGG orthologs, so not all of it need apply to this organism.
Class: Metabolism > Amino acid metabolism

## GABA (gamma-Aminobutyrate) shunt (module M00027, partly present)
Step 1: L-Glutamate => 4-Aminobutanoate. Reaction R00261. No gene is listed for this step.
Step 2: 4-Aminobutanoate <=> Succinate semialdehyde. 4-Aminobutanoate + 2-Oxoglutarate <=> Succinate semialdehyde + L-Glutamate (R01648, EC 2.6.1.19). Catalysed by 4-aminobutyrate aminotransferase / (S)-3-amino-2-methylpropionate transaminase / 5-aminovalerate transaminase: NP_6188A.
Step 3: Succinate semialdehyde => Succinate. Succinate semialdehyde + NAD+ + H2O <=> Succinate + NADH + H+ (R00713, EC 1.2.1.16). Catalysed by succinate-semialdehyde dehydrogenase / glutarate-semialdehyde dehydrogenase: gabD (NP_1686A). Alternatively: Succinate semialdehyde + NADP+ + H2O <=> Succinate + NADPH + H+ (R00714, EC 1.2.1.16, 1.2.1.79). Catalysed by succinate-semialdehyde dehydrogenase / glutarate-semialdehyde dehydrogenase: gabD.

## Further reactions
L-Glutamate <=> Ammonia + 2-Oxoglutarate. L-Glutamate + NAD+ + H2O <=> 2-Oxoglutarate + Ammonia + NADH + H+ (R00243, EC 1.4.1.3). Catalysed by glutamate dehydrogenase (NAD(P)+): gdhA2 (NP_1582A), gdhA1 (NP_1806A).
L-Glutamate <=> Ammonia + 2-Oxoglutarate. L-Glutamate + NADP+ + H2O <=> 2-Oxoglutarate + Ammonia + NADPH + H+ (R00248, EC 1.4.1.3). Catalysed by glutamate dehydrogenase (NAD(P)+): gdhA2, gdhA1.
L-Glutamate => L-Glutamine. ATP + L-Glutamate + Ammonia <=> ADP + Orthophosphate + L-Glutamine (R00253, EC 6.3.1.2). Catalysed by glutamine synthetase: glnA1 (NP_0076A), glnA2 (NP_4376A).
L-Glutamine => Ammonia + L-Glutamate. L-Glutamine + H2O <=> L-Glutamate + Ammonia (R00256, EC 3.5.1.2, 6.3.5.5). Catalysed by carbamoyl-phosphate synthase large subunit: carB (NP_4506A); carbamoyl-phosphate synthase small subunit: carA (NP_4830A); phosphoribosylformylglycinamidine synthase subunit PurQ / glutaminase: purQ (NP_5010A).
L-Glutamine => Carbamoyl phosphate. 2 ATP + L-Glutamine + HCO3- + H2O <=> 2 ADP + Orthophosphate + L-Glutamate + Carbamoyl phosphate (R00575, EC 6.3.5.5). Catalysed by carbamoyl-phosphate synthase large subunit: carB; carbamoyl-phosphate synthase small subunit: carA.
L-Glutamine => D-Glucosamine 6-phosphate. L-Glutamine + D-Fructose 6-phosphate <=> L-Glutamate + D-Glucosamine 6-phosphate (R00768, EC 2.6.1.16). Catalysed by glutamine---fructose-6-phosphate transaminase (isomerizing): glmS2 (NP_2384A), glmS1 (NP_4654A).
L-Glutamine => 5-Phosphoribosylamine. 5-Phosphoribosylamine + Diphosphate + L-Glutamate <=> L-Glutamine + 5-Phospho-alpha-D-ribose 1-diphosphate + H2O (R01072, EC 2.4.2.14). Catalysed by amidophosphoribosyltransferase: purF (NP_4312A).
Pyruvate => L-Alanine. L-Alanine + NAD+ + H2O <=> Pyruvate + Ammonia + NADH + H+ (R00396, EC 1.4.1.1). Catalysed by alanine dehydrogenase: ala (NP_0448A).
L-Alanine => Pyruvate. L-Alanine + Glyoxylate <=> Pyruvate + Glycine (R00369, EC 2.6.1.44). Catalysed by alanine-glyoxylate transaminase / serine-glyoxylate transaminase / serine-pyruvate transaminase: NP_2578A.
L-Aspartate <=> Oxaloacetate. L-Aspartate + 2-Oxoglutarate <=> Oxaloacetate + L-Glutamate (R00355, EC 2.6.1.1). Catalysed by aspartate aminotransferase: aspC2 (NP_1666A), aspC3 (NP_4410A).
L-Aspartate => Oxaloacetate. L-Aspartate + H2O + Oxygen <=> Oxaloacetate + Ammonia + Hydrogen peroxide (R00357, EC 1.4.3.16). Catalysed by L-aspartate oxidase: nadB (NP_2416A).
L-Asparagine => L-Aspartate. L-Asparagine + H2O <=> L-Aspartate + Ammonia (R00485, EC 3.5.1.1). Catalysed by L-asparaginase / beta-aspartyl-peptidase: ansA (NP_2432A).
L-Aspartate <=> L-Asparagine. ATP + L-Aspartate + L-Glutamine + H2O <=> AMP + Diphosphate + L-Asparagine + L-Glutamate (R00578, EC 6.3.5.4). Catalysed by asparagine synthase (glutamine-hydrolysing): asnB (NP_2978A).
L-Aspartate => N6-(1,2-Dicarboxyethyl)-AMP. GTP + IMP + L-Aspartate <=> GDP + Orthophosphate + N6-(1,2-Dicarboxyethyl)-AMP (R01135, EC 6.3.4.4). Catalysed by adenylosuccinate synthase: purA (NP_1530A).
N6-(1,2-Dicarboxyethyl)-AMP => Fumarate. N6-(1,2-Dicarboxyethyl)-AMP <=> Fumarate + AMP (R01083, EC 4.3.2.2). Catalysed by adenylosuccinate lyase: purB (NP_1658A).
L-Aspartate => N-Carbamoyl-L-aspartate. Carbamoyl phosphate + L-Aspartate <=> Orthophosphate + N-Carbamoyl-L-aspartate (R01397, EC 2.1.3.2). Catalysed by aspartate carbamoyltransferase catalytic subunit: pyrB (NP_3518A); aspartate carbamoyltransferase regulatory subunit: pyrI (NP_3520A).
L-Aspartate => N-(L-Arginino)succinate. ATP + L-Citrulline + L-Aspartate <=> AMP + Diphosphate + N-(L-Arginino)succinate (R01954, EC 6.3.4.5). Catalysed by argininosuccinate synthase: argG (NP_5252A).
N-(L-Arginino)succinate => Fumarate. N-(L-Arginino)succinate <=> Fumarate + L-Arginine (R01086, EC 4.3.2.1). Catalysed by argininosuccinate lyase: argH (NP_5254A).
